UMP biosynthesis via salvage pathway in Ligilactobacillus hayakitensis DSM 18933 = JCM 14209

Class: Pyrimidine metabolism. Proteins placed by automatic annotation (unreviewed entries).

Sub-pathway: UMP from uracil
Step 1 of 1: uracil phosphoribosyltransferase (EC 2.4.2.9). Genes: upp (FC40_GL000623, A0A0R1WUR3)
  UMP + diphosphate = 5-phospho-alpha-D-ribose 1-diphosphate + uracil [RHEA:13017]

Sub-pathway: UMP from uridine
Step 1 of 1: uridine/cytidine kinase (EC 2.7.1.48). Genes: udk (FC40_GL000819, A0A0R1WVA4)
  uridine + ATP = UMP + ADP + H(+) [RHEA:16825]
  cytidine + ATP = CMP + ADP + H(+) [RHEA:24674]
